Organism: Labilibaculum filiforme. Proteins placed by automatic annotation (unreviewed entries).

Sub-pathway: FAD from FMN
Step 1 of 1: FAD synthase (EC 2.7.7.2); riboflavin kinase (EC 2.7.1.26). Genes: BZG02_02530 (A0A2N3I6G0)
  FMN + ATP + H(+) = FAD + diphosphate [RHEA:17237]
  riboflavin + ATP = FMN + ADP + H(+) [RHEA:14357]

Pathway: FAD biosynthesis (cofactor biosynthesis) in Labilibaculum filiforme.
